Organism: Siansivirga zeaxanthinifaciens CC-SAMT-1, genome GCF_000941055.1 (Bacteroidota); 3 of 10 orthologous groups of one pathway present.

- AcoB, Pyruvate/2-oxoglutarate/acetoin dehydrogenase complex, dehydrogenase (E1) component, beta subunit (COG0022; EC 1.2.4.1): AW14_RS05725 (WP_044637944.1, 325 aa), AW14_RS11365 (WP_245617584.1, 639 aa), AW14_RS12020 (WP_044639040.1, 803 aa)
- AceF, Pyruvate/2-oxoglutarate dehydrogenase complex, dihydrolipoamide acyltransferase (E2) component (COG0508; EC 2.3.1.12): AW14_RS01435 (WP_044637186.1, 543 aa), AW14_RS04990 (WP_044637819.1, 404 aa), AW14_RS06835 (WP_044638136.1, 470 aa)
- AcoA, TPP-dependent pyruvate or acetoin dehydrogenase subunit alpha (COG1071; EC 1.2.4.1): AW14_RS01440 (WP_044637187.1, 332 aa), AW14_RS11365 (WP_245617584.1, 639 aa), AW14_RS12020 (WP_044639040.1, 803 aa)
Not found in this genome: PorA (COG0674), PorB (COG1013), PorG (COG1014), PorD (COG1144), PflD (COG1882), AceE (COG2609), PDC1 (COG3961)

Pathway or system: Pyruvate oxidation.
